L-methionine biosynthesis via de novo pathway in Streptomyces paradoxus

Class: Amino-acid biosynthesis. Proteins placed by automatic annotation (unreviewed entries).

Sub-pathway: L-homoserine from L-aspartate
Step 1 of 3: aspartate kinase (EC 2.7.2.4). Genes: HNR57_003375 (A0A7W9TB85)
  L-aspartate + ATP = 4-phospho-L-aspartate + ADP [RHEA:23776]
Step 2 of 3: aspartate-semialdehyde dehydrogenase (EC 1.2.1.11). Genes: asd (HNR57_001573, A0A7W9T816), asd (HNR57_003376, A0A7W9TCH4)
  L-aspartate 4-semialdehyde + phosphate + NADP(+) = 4-phospho-L-aspartate + NADPH + H(+) [RHEA:24284]
Step 3 of 3: homoserine dehydrogenase (EC 1.1.1.3). Genes: HNR57_007355 (A0A7W9TIQ6), HNR57_002829 (A0A7W9WH82)
  L-homoserine + NAD(+) = L-aspartate 4-semialdehyde + NADH + H(+) [RHEA:15757]
  L-homoserine + NADP(+) = L-aspartate 4-semialdehyde + NADPH + H(+) [RHEA:15761]

Sub-pathway: L-methionine from L-homocysteine (MetH route)
Step 1 of 1: methionine synthase (EC 2.1.1.13). Genes: HNR57_004438 (A0A7W9TE11)
  (6S)-5-methyl-5,6,7,8-tetrahydrofolate + L-homocysteine = (6S)-5,6,7,8-tetrahydrofolate + L-methionine [RHEA:11172]
